Clusters of the STRING functional association network
Organism: Lactuca sativa
Each line gives the genes, then the name.

GAS3, LSAT_9X99841, LSAT_9X541, LSAT_2X27920, LSAT_5X82100, LSAT_3X18001, LSAT_2X69281, LSAT_7X50080, LSAT_5X18140, LSAT_5X18180, LSAT_5X40061, LSAT_2X30500, LSAT_9X29801, LSAT_2X89480, LSAT_9X39880, LSAT_8X158021, LSAT_1X96441, LSAT_1X11300, LSAT_2X110841, LSAT_2X110741, LSAT_1X44300, LSAT_8X56660, LSAT_5X2260, LSAT_8X114541, LSAT_9X32901, LSAT_5X137940, LSAT_5X136780, LSAT_4X92221, LSAT_8X47460, LSAT_4X180921, LSAT_4X180981, LSAT_4X50060, LSAT_4X62441, LSAT_5X171181 -> Mixed, incl. EDS1, EP domain, and PTM/DIR17-like, Tudor domain
GAS3, LSAT_9X99841, LSAT_9X541, LSAT_2X27920, LSAT_5X82100, LSAT_3X18001, LSAT_2X69281, LSAT_5X18140, LSAT_5X18180, LSAT_2X30500, LSAT_9X29801, LSAT_2X89480, LSAT_8X158021, LSAT_1X96441, LSAT_1X11300, LSAT_2X110841, LSAT_2X110741, LSAT_8X56660, LSAT_8X114541, LSAT_9X32901, LSAT_5X137940, LSAT_5X136780, LSAT_4X92221, LSAT_8X47460, LSAT_4X180921, LSAT_4X180981, LSAT_4X50060, LSAT_4X62441, LSAT_5X171181 -> Mixed, incl. EDS1, EP domain, and PTM/DIR17-like, Tudor domain
GAS3, LSAT_9X99841, LSAT_9X541, LSAT_2X27920, LSAT_3X18001, LSAT_2X69281, LSAT_2X30500, LSAT_9X29801, LSAT_2X89480, LSAT_8X158021, LSAT_1X96441, LSAT_2X110841, LSAT_2X110741, LSAT_8X56660, LSAT_8X114541, LSAT_9X32901, LSAT_5X137940, LSAT_5X136780, LSAT_4X92221, LSAT_8X47460, LSAT_4X50060, LSAT_4X62441, LSAT_5X171181 -> Mixed, incl. PTM/DIR17-like, Tudor domain, and Casparian strip membrane protein domain
GAS3, LSAT_9X99841, LSAT_9X541, LSAT_2X30500, LSAT_9X29801, LSAT_2X89480, LSAT_2X110841, LSAT_2X110741, LSAT_8X56660, LSAT_9X32901, LSAT_5X137940, LSAT_5X136780, LSAT_8X47460, LSAT_4X50060, LSAT_4X62441, LSAT_5X171181 -> Mostly uncharacterized, incl. PTM/DIR17-like, Tudor domain, and Proline-rich nuclear receptor coactivator motif
GAS3, LSAT_9X99841, LSAT_9X541, LSAT_2X30500, LSAT_9X29801, LSAT_2X110741, LSAT_8X56660, LSAT_5X137940, LSAT_5X136780, LSAT_4X62441, LSAT_5X171181 -> Mostly uncharacterized, incl. Proline-rich nuclear receptor coactivator motif, and PTM/DIR17-like, Tudor domain
GAS3, LSAT_9X541, LSAT_2X30500, LSAT_8X56660, LSAT_4X62441 -> Mixed, incl. Proline-rich nuclear receptor coactivator motif, and BAG family molecular chaperone regulator 5/6/7/8
LSAT_5X163881, LSAT_5X70600, LSAT_7X3721, LSAT_3X10401, LSAT_8X85760, LSAT_4X3841, LSAT_5X139581, LSAT_9X400, LSAT_2X136060, LSAT_5X145141, LSAT_6X22541, LSAT_6X22561, LSAT_6X20920, LSAT_6X4741, LSAT_7X65560, LSAT_6X8401, LSAT_6X12221, LSAT_3X23261, LSAT_1X51900, LSAT_1X52421, LSAT_1X52601, LSAT_1X41401, LSAT_5X138221, LSAT_5X67861, LSAT_2X64961, LSAT_1X40420, LSAT_1X40460, LSAT_4X92341, LSAT_4X161020, LSAT_6X39361, LSAT_9X105680, LSAT_2X129601, LSAT_7X95661, LSAT_8X144820, LSAT_1X39261, LSAT_8X6601, LSAT_8X5100, LSAT_6X16320 -> Glycoside hydrolase, family 28, and Pectinesterase
LSAT_5X163881, LSAT_5X70600, LSAT_7X3721, LSAT_3X10401, LSAT_4X3841, LSAT_5X139581, LSAT_9X400, LSAT_2X136060, LSAT_5X145141, LSAT_6X22541, LSAT_6X22561, LSAT_6X20920, LSAT_6X4741, LSAT_6X8401, LSAT_6X12221, LSAT_3X23261, LSAT_1X51900, LSAT_1X52421, LSAT_1X52601, LSAT_1X41401, LSAT_5X67861, LSAT_2X64961, LSAT_1X40420, LSAT_1X40460, LSAT_6X39361, LSAT_9X105680, LSAT_2X129601, LSAT_7X95661, LSAT_8X144820, LSAT_1X39261, LSAT_8X6601, LSAT_8X5100, LSAT_6X16320 -> Glycoside hydrolase, family 28, and Pectinesterase
LSAT_5X82100, LSAT_5X18140, LSAT_5X18180, LSAT_1X11300, LSAT_4X180921 -> EDS1, EP domain
LSAT_5X70600, LSAT_7X3721, LSAT_3X10401, LSAT_4X3841, LSAT_5X139581, LSAT_2X136060, LSAT_5X145141, LSAT_6X4741, LSAT_6X8401, LSAT_6X12221, LSAT_3X23261, LSAT_1X51900, LSAT_1X52421, LSAT_1X41401, LSAT_5X67861, LSAT_2X64961, LSAT_1X40420, LSAT_1X40460, LSAT_6X39361, LSAT_2X129601, LSAT_7X95661, LSAT_8X144820, LSAT_8X6601, LSAT_8X5100, LSAT_6X16320 -> Glycoside hydrolase, family 28, and Pectinesterase
LSAT_5X69460, LSAT_5X70501, LSAT_2X133640, LSAT_5X109301, LSAT_3X94181, LSAT_8X14881, LSAT_8X80560, LSAT_4X142780, LSAT_5X7881, LSAT_3X80440, LSAT_8X100840, LSAT_5X53800, LSAT_2X81120, LSAT_6X106301 -> Mostly uncharacterized, incl. Vacuolar-sorting-associated 13 protein C-terminal, and RNA 3 uridylation
LSAT_5X69460, LSAT_3X94181, LSAT_8X80560, LSAT_5X53800, LSAT_2X81120 -> Mixed, incl. Vacuolar-sorting-associated 13 protein C-terminal, and Recognition of pollen
LSAT_5X70600, LSAT_7X3721, LSAT_4X3841, LSAT_2X136060, LSAT_6X4741, LSAT_6X12221, LSAT_1X41401, LSAT_5X67861, LSAT_1X40420, LSAT_1X40460, LSAT_6X39361, LSAT_7X95661, LSAT_8X144820, LSAT_8X6601, LSAT_8X5100, LSAT_6X16320 -> Glycoside hydrolase, family 28, and Aspartyl esterase activity
LSAT_2X133640, LSAT_5X109301, LSAT_8X14881, LSAT_5X7881, LSAT_3X80440, LSAT_6X106301 -> Mixed, incl. RNA 3 uridylation, and DUF3741-associated sequence motif
LSAT_6X4741, LSAT_5X67861, LSAT_1X40420, LSAT_1X40460, LSAT_8X144820, LSAT_8X5100 -> Mixed, incl. Pectate lyase superfamily protein, and Plant-type cell wall modification
LSAT_3X41880, LSAT_4X47601, LSAT_2X84180, LSAT_5X82221, LSAT_4X145080 -> Mixed, incl. Domain of unknown function DUF630, and Plant bZIP transcription factors
LSAT_4X91400, LSAT_8X162600, LSAT_4X117401, LSAT_4X88641, LSAT_6X74421 -> Mixed, incl. Phospholipid homeostasis, and Regulation of heme biosynthetic process
LSAT_1X70140, LSAT_1X110320, LSAT_1X108720, LSAT_6X22640, LSAT_8X89320 -> Mixed, incl. GSKIP domain superfamily, and Mitochondrion distribution
LSAT_6X24341, LSAT_7X87541, LSAT_6X29141, LSAT_9X120661, LSAT_0X15220, LSAT_4X42220, LSAT_3X94961, LSAT_5X5781, LSAT_5X8340, LSAT_2X130620, LSAT_9X56200, LSAT_5X116421, LSAT_8X5261, LSAT_6X113661 -> Mostly uncharacterized, incl. Cellular response to hexose stimulus, and Ubiquitin-protein ligase E3A/B/C-like
LSAT_6X24341, LSAT_3X94961, LSAT_5X8340, LSAT_5X116421, LSAT_6X113661 -> Mixed, incl. Cellular response to hexose stimulus, and TOR signaling
LSAT_7X87541, LSAT_6X29141, LSAT_0X15220, LSAT_5X5781, LSAT_9X56200, LSAT_8X5261 -> Mixed, incl. Ubiquitin-protein ligase E3A/B/C-like, and Amyloplast organization
LSAT_4X16941, LSAT_4X16880, LSAT_4X16820, LSAT_4X16981, LSAT_4X156861, LSAT_4X51620, LSAT_6X55020, LSAT_6X99620, LSAT_4X3060, LSAT_2X32900, LSAT_3X9760, LSAT_1X74380, LSAT_1X74141, LSAT_1X74360, LSAT_1X107340, LSAT_5X73661, LSAT_7X113001, LSAT_9X11480, LSAT_1X81101, LSAT_5X159640, LSAT_1X87261, LSAT_8X63660, LSAT_7X9460, LSAT_1X22101, LSAT_1X84360, LSAT_3X55500, LSAT_4X177520, LSAT_6X78700, LSAT_3X39301, LSAT_1X28080, LSAT_7X5980, LSAT_4X148960, LSAT_9X7101, LSAT_8X62881, LSAT_3X129181, LSAT_4X176821, LSAT_1X6241, LSAT_3X64560, LSAT_7X12541, LSAT_4X97661, LSAT_4X69180, LSAT_2X85780, LSAT_9X55961, LSAT_1X125401, LSAT_9X117060, LSAT_6X68201, LSAT_3X74821, LSAT_7X34121, LSAT_4X50941, LSAT_4X183800, LSAT_4X52441, LSAT_7X13160 -> Mostly uncharacterized, incl. FBD domain, and Prolamin-like
LSAT_4X16941, LSAT_4X16880, LSAT_4X16820, LSAT_4X16981, LSAT_4X156861, LSAT_4X51620, LSAT_6X55020, LSAT_6X99620, LSAT_4X3060, LSAT_2X32900, LSAT_3X9760, LSAT_1X74380, LSAT_1X74141, LSAT_1X74360, LSAT_1X107340, LSAT_5X73661, LSAT_9X11480, LSAT_1X81101, LSAT_5X159640, LSAT_8X63660, LSAT_7X9460, LSAT_1X84360, LSAT_3X55500, LSAT_4X177520, LSAT_6X78700, LSAT_3X39301, LSAT_7X5980, LSAT_4X148960, LSAT_9X7101, LSAT_8X62881, LSAT_3X129181, LSAT_4X176821, LSAT_1X6241, LSAT_3X64560, LSAT_7X12541, LSAT_4X97661, LSAT_4X69180, LSAT_2X85780, LSAT_9X55961, LSAT_1X125401, LSAT_9X117060, LSAT_6X68201, LSAT_3X74821, LSAT_4X50941, LSAT_7X13160 -> Mostly uncharacterized, incl. Prolamin-like, and FBD domain
LSAT_4X16820, LSAT_4X16981, LSAT_4X51620, LSAT_6X55020, LSAT_6X99620, LSAT_4X3060, LSAT_2X32900, LSAT_1X74380, LSAT_1X74141, LSAT_1X74360, LSAT_1X107340, LSAT_5X73661, LSAT_9X11480, LSAT_1X81101, LSAT_8X63660, LSAT_7X9460, LSAT_1X84360, LSAT_4X177520, LSAT_6X78700, LSAT_3X39301, LSAT_7X5980, LSAT_9X7101, LSAT_8X62881, LSAT_3X129181, LSAT_4X176821, LSAT_1X6241, LSAT_3X64560, LSAT_7X12541, LSAT_4X69180, LSAT_2X85780, LSAT_9X55961, LSAT_1X125401, LSAT_9X117060, LSAT_6X68201, LSAT_4X50941, LSAT_7X13160 -> Mostly uncharacterized, incl. Prolamin-like, and Determination of bilateral symmetry
LSAT_4X51620, LSAT_6X55020, LSAT_6X99620, LSAT_4X3060, LSAT_1X74380, LSAT_1X74141, LSAT_1X74360, LSAT_1X107340, LSAT_5X73661, LSAT_9X11480, LSAT_8X63660, LSAT_7X9460, LSAT_1X84360, LSAT_4X177520, LSAT_6X78700, LSAT_3X39301, LSAT_7X5980, LSAT_9X7101, LSAT_8X62881, LSAT_3X129181, LSAT_4X176821, LSAT_1X6241, LSAT_3X64560, LSAT_4X69180, LSAT_2X85780, LSAT_1X125401, LSAT_6X68201, LSAT_4X50941 -> Mostly uncharacterized, incl. Prolamin-like, and Determination of bilateral symmetry
LSAT_4X51620, LSAT_6X55020, LSAT_1X74380, LSAT_1X74141, LSAT_1X74360, LSAT_9X11480, LSAT_7X9460, LSAT_4X177520, LSAT_6X78700, LSAT_3X39301, LSAT_7X5980, LSAT_3X129181, LSAT_4X176821, LSAT_1X6241, LSAT_3X64560, LSAT_4X69180, LSAT_2X85780, LSAT_1X125401, LSAT_6X68201, LSAT_4X50941 -> Mixed, incl. Egg cell-secreted protein 1.1-1.5, and Determination of bilateral symmetry
LSAT_4X51620, LSAT_1X74380, LSAT_1X74141, LSAT_7X9460, LSAT_4X177520, LSAT_6X78700, LSAT_3X39301, LSAT_7X5980, LSAT_3X129181, LSAT_4X176821, LSAT_3X64560, LSAT_2X85780, LSAT_1X125401, LSAT_6X68201, LSAT_4X50941 -> Mostly uncharacterized, incl. Egg cell-secreted protein 1.1-1.5, and Defense response to nematode
LSAT_1X74380, LSAT_7X9460, LSAT_7X5980, LSAT_3X64560, LSAT_6X68201 -> Mixed, incl. Egg cell-secreted protein 1.1-1.5, and Regulation of double-strand break repair via homologous recombination
LSAT_4X51620, LSAT_1X74141, LSAT_4X177520, LSAT_3X129181, LSAT_2X85780, LSAT_4X50941 -> Mixed, incl. Defense response to nematode, and Granum assembly
LSAT_4X3060, LSAT_1X107340, LSAT_5X73661, LSAT_1X84360, LSAT_9X7101, LSAT_8X62881 -> Mixed, incl. Prolamin-like, and Synthesis of Lipoxins (LX)
LSAT_5X70600, LSAT_7X3721, LSAT_2X136060, LSAT_1X41401, LSAT_6X39361, LSAT_7X95661, LSAT_8X6601, LSAT_6X16320 -> Glycosyl hydrolases family 28, and Pectinesterase, Asp active site
LSAT_4X16820, LSAT_2X32900, LSAT_1X81101, LSAT_7X12541, LSAT_9X117060, LSAT_7X13160 -> Mixed, incl. FBD domain, and Ion influx/efflux at host-pathogen interface
LSAT_3X9760, LSAT_5X159640, LSAT_4X148960, LSAT_4X97661, LSAT_3X74821 -> Mixed, incl. Glycosyl-transferase family 4, and endo-1,4-beta-xylanase activity
LSAT_7X113001, LSAT_1X87261, LSAT_1X28080, LSAT_7X34121, LSAT_4X52441 -> Mixed, incl. Protein FAM32A, and RNA methyltransferase, RsmD
LSAT_4X16921, LSAT_4X17020, LSAT_9X9480, LSAT_1X81361, LSAT_1X81001, LSAT_1X81541, LSAT_9X35741, LSAT_9X35681, LSAT_7X95761, LSAT_2X1220, LSAT_4X63061 -> FBD domain, and Protein of unknown function DUF674
LSAT_4X16921, LSAT_9X9480, LSAT_1X81361, LSAT_1X81001, LSAT_9X35681, LSAT_7X95761 -> Granum assembly, and FBD domain
LSAT_4X16720, LSAT_4X16900, LSAT_4X156881, LSAT_7X82321, LSAT_8X52681, LSAT_4X13761, LSAT_5X87500, LSAT_8X162621, LSAT_2X6821, LSAT_3X52100, LSAT_9X6280, LSAT_8X56781, LSAT_8X94841, LSAT_5X136301, LSAT_5X55000, LSAT_7X97380 -> Mixed, incl. Protein DMP, and Kelch repeat F-box protein SAGL1-like
LSAT_4X156881, LSAT_7X82321, LSAT_5X87500, LSAT_2X6821, LSAT_9X6280, LSAT_8X56781, LSAT_8X94841, LSAT_5X136301, LSAT_5X55000, LSAT_7X97380 -> Mixed, incl. Kelch repeat F-box protein SAGL1-like, and RBCMT, SET domain
LSAT_4X156881, LSAT_2X6821, LSAT_5X136301, LSAT_5X55000, LSAT_7X97380 -> Mixed, incl. RBCMT, SET domain, and E3 ubiquitin-protein ligase SPL2-like
LSAT_4X16720, LSAT_4X16900, LSAT_8X52681, LSAT_4X13761, LSAT_8X162621, LSAT_3X52100 -> Mixed, incl. Protein DMP, and Uncharacterized protein At4g22758-like
